Tricarboxylic acid cycle in Pseudogemmobacter humi

Class: Carbohydrate metabolism. Proteins placed by automatic annotation (unreviewed entries).

Sub-pathway: isocitrate from oxaloacetate
Step 1 of 2: citrate synthase (unknown stereospecificity) (EC 2.3.3.16); citrate (Si)-synthase (EC 2.3.3.1). Genes: gltA (XINFAN_02550, A0A3P5XJP3)
  oxaloacetate + acetyl-CoA + H2O = citrate + CoA + H(+) [RHEA:16845]
Step 1 of 2: citrate synthase (unknown stereospecificity) (EC 2.3.3.16); citrate (Si)-synthase (EC 2.3.3.1); 2-methylcitrate synthase (EC 2.3.3.5). Genes: prpC (XINFAN_01390, A0A3P5X9S8)
  oxaloacetate + acetyl-CoA + H2O = citrate + CoA + H(+) [RHEA:16845]
  propanoyl-CoA + oxaloacetate + H2O = (2S,3S)-2-methylcitrate + CoA + H(+) [RHEA:23780]
Step 2 of 2: aconitate hydratase (EC 4.2.1.3); 2-methylisocitrate dehydratase (EC 4.2.1.99). Genes: acnA (XINFAN_03534, A0A3P5XE37)
  citrate = D-threo-isocitrate [RHEA:10336]
  (2S,3R)-3-hydroxybutane-1,2,3-tricarboxylate = 2-methyl-cis-aconitate + H2O [RHEA:17941]

Sub-pathway: succinate from succinyl-CoA (ligase route)
Step 1 of 1: succinate--CoA ligase (ADP-forming) (EC 6.2.1.5); succinate--CoA ligase (GDP-forming) (EC 6.2.1.4). Genes: sucD_1 (XINFAN_01235, A0A3P5WTI0), sucD_2 (XINFAN_01881, A0A3P5WZN2)
  succinate + ATP + CoA = succinyl-CoA + ADP + phosphate [RHEA:17661]
  GTP + succinate + CoA = succinyl-CoA + GDP + phosphate [RHEA:22120]
Step 1 of 1: succinate--CoA ligase (ADP-forming) (EC 6.2.1.5); succinate--CoA ligase (GDP-forming) (EC 6.2.1.4); malate--CoA ligase (EC 6.2.1.9). Genes: sucC_1 (XINFAN_01238, A0A3P5X035), sucC_2 (XINFAN_01880, A0A3P5XIG1)
  succinate + ATP + CoA = succinyl-CoA + ADP + phosphate [RHEA:17661]
  GTP + succinate + CoA = succinyl-CoA + GDP + phosphate [RHEA:22120]
  (S)-malate + ATP + CoA = (S)-malyl-CoA + ADP + phosphate [RHEA:26193]

Sub-pathway: fumarate from succinate (eukaryal route)
Step 1 of 1: succinate dehydrogenase (EC 1.3.5.1). Genes: sdhA (XINFAN_01490, A0A3P5WV51), sdhB (XINFAN_01494, A0A3P5X467)
  a quinone + succinate = fumarate + a quinol [RHEA:40523]

Sub-pathway: (S)-malate from fumarate
Step 1 of 1: fumarate hydratase (EC 4.2.1.2). Genes: fumC_2 (XINFAN_02729, A0A3P5X8Q2)
  (S)-malate = fumarate + H2O [RHEA:12460]

Not placed at a step:
Other members. Genes: XINFAN_01489 (A0A3P5X1Z9)
